Menaquinone biosynthesis in Microcella putealis

Class: Quinol/quinone metabolism. Proteins placed by automatic annotation (unreviewed entries).

Sub-pathway: menaquinol from 1,4-dihydroxy-2-naphthoate
Step 1 of 2: 1,4-dihydroxy-2-naphthoate polyprenyltransferase (EC 2.5.1.74). Genes: menA (EV141_2148, A0A4Q7LNM3)
  an all-trans-polyprenyl diphosphate + 1,4-dihydroxy-2-naphthoate + H(+) = a 2-demethylmenaquinol + CO2 + diphosphate [RHEA:26478]
Step 2 of 2: demethylmenaquinone methyltransferase (EC 2.1.1.163). Genes: menG (EV141_2139, A0A4V2EW89)
  a 2-demethylmenaquinol + S-adenosyl-L-methionine = a menaquinol + S-adenosyl-L-homocysteine + H(+) [RHEA:42640]

Not placed at a step:
Member: o-succinylbenzoate synthase (EC 4.2.1.113). Genes: menC (EV141_2151, A0A4Q7LLW1)
  (1R,6R)-6-hydroxy-2-succinyl-cyclohexa-2,4-diene-1-carboxylate = 2-succinylbenzoate + H2O [RHEA:10196]
Member: 2-succinyl-5-enolpyruvyl-6-hydroxy-3-cyclohexene-1-carboxylic-acid synthase (EC 2.2.1.9). Genes: menD (EV141_2145, A0A4Q7LKN8)
  isochorismate + 2-oxoglutarate + H(+) = 5-enolpyruvoyl-6-hydroxy-2-succinyl-cyclohex-3-ene-1-carboxylate + CO2 [RHEA:25593]
Member: 1,4-dihydroxy-2-naphthoyl-CoA synthase (EC 4.1.3.36). Genes: menB (EV141_2150, A0A4Q7LLT0)
  2-succinylbenzoyl-CoA + H(+) = 1,4-dihydroxy-2-naphthoyl-CoA + H2O [RHEA:26562]
